Pathway: Metabolism of xenobiotics by cytochrome P450 - Drosophila arizonae
KEGG pathway daz00980
Organism: Drosophila arizonae (Eukaryotes > Animals > Insects > Diptera)
Derived from the reference map by orthology, which does not show that the pathway is active here.
Class: Metabolism > Xenobiotics biodegradation and metabolism

## Reactions
(1R,2S)-Naphthalene 1,2-oxide => (1R)-Hydroxy-(2R)-glutathionyl-1,2-dihydronaphthalene. (1R,2S)-Naphthalene 1,2-oxide + Glutathione <=> (1R)-Hydroxy-(2R)-glutathionyl-1,2-dihydronaphthalene (R07002, EC 2.5.1.18). Catalysed by glutathione S-transferase: GstD11 (108608593), 108608595, 108608596, 108608597, gfzf (108608874), 108609271, 108611486, GstO2 (108613357), GstO3 (108613359), 108614161, 108614163, GstE13 (108615386), GstE10 (108615697), 108615698, 108615699, GstE9 (108615700), 108615701, GstE12 (108616002), GstT1 (108616059), 108616081, GstE11 (108617583), GstE14 (108617617), GstT4 (108619076), 108619136, 108619138, Mgstl (108619431), GstT3 (108620051); prostaglandin-H2 D-isomerase / glutathione transferase: GstS1 (108616338).
1,2-Dihydronaphthalene-1,2-diol => Naphthalene-1,2-diol. 1,2-Dihydronaphthalene-1,2-diol + NADP+ <=> Naphthalene-1,2-diol + NADPH + H+ (R07015, EC 1.3.1.20). Catalysed by dihydrodiol dehydrogenase / D-xylose 1-dehydrogenase (NADP): 108609472, 108611285, 108620500.
(1S,2R)-Naphthalene 1,2-oxide => (1R)-Glutathionyl-(2R)-hydroxy-1,2-dihydronaphthalene. (1S,2R)-Naphthalene 1,2-oxide + Glutathione <=> (1R)-Glutathionyl-(2R)-hydroxy-1,2-dihydronaphthalene (R07003, EC 2.5.1.18). Catalysed by glutathione S-transferase: GstD11, 108608595, 108608596, 108608597, gfzf, 108609271, 108611486, GstO2, GstO3, 108614161, 108614163, GstE13, GstE10, 108615698, 108615699, GstE9, 108615701, GstE12, GstT1, 108616081, GstE11, GstE14, GstT4, 108619136, 108619138, Mgstl, GstT3; prostaglandin-H2 D-isomerase / glutathione transferase: GstS1.
(1S,2R)-Naphthalene 1,2-oxide => (1S)-Hydroxy-(2S)-glutathionyl-1,2-dihydronaphthalene. (1S,2R)-Naphthalene 1,2-oxide + Glutathione <=> (1S)-Hydroxy-(2S)-glutathionyl-1,2-dihydronaphthalene (R07004, EC 2.5.1.18). Catalysed by glutathione S-transferase: GstD11, 108608595, 108608596, 108608597, gfzf, 108609271, 108611486, GstO2, GstO3, 108614161, 108614163, GstE13, GstE10, 108615698, 108615699, GstE9, 108615701, GstE12, GstT1, 108616081, GstE11, GstE14, GstT4, 108619136, 108619138, Mgstl, GstT3; prostaglandin-H2 D-isomerase / glutathione transferase: GstS1.
1-Nitronaphthalene-7,8-oxide => 1-Nitro-7-hydroxy-8-glutathionyl-7,8-dihydronaphthalene. 1-Nitronaphthalene-7,8-oxide + Glutathione <=> 1-Nitro-7-hydroxy-8-glutathionyl-7,8-dihydronaphthalene (R07023, EC 2.5.1.18). Catalysed by glutathione S-transferase: GstD11, 108608595, 108608596, 108608597, gfzf, 108609271, 108611486, GstO2, GstO3, 108614161, 108614163, GstE13, GstE10, 108615698, 108615699, GstE9, 108615701, GstE12, GstT1, 108616081, GstE11, GstE14, GstT4, 108619136, 108619138, Mgstl, GstT3; prostaglandin-H2 D-isomerase / glutathione transferase: GstS1.
1-Nitronaphthalene-7,8-oxide => 1-Nitro-7-glutathionyl-8-hydroxy-7,8-dihydronaphthalene. 1-Nitronaphthalene-7,8-oxide + Glutathione <=> 1-Nitro-7-glutathionyl-8-hydroxy-7,8-dihydronaphthalene (R07024, EC 2.5.1.18). Catalysed by glutathione S-transferase: GstD11, 108608595, 108608596, 108608597, gfzf, 108609271, 108611486, GstO2, GstO3, 108614161, 108614163, GstE13, GstE10, 108615698, 108615699, GstE9, 108615701, GstE12, GstT1, 108616081, GstE11, GstE14, GstT4, 108619136, 108619138, Mgstl, GstT3; prostaglandin-H2 D-isomerase / glutathione transferase: GstS1.
1-Nitronaphthalene-5,6-oxide => 1-Nitro-5-hydroxy-6-glutathionyl-5,6-dihydronaphthalene. 1-Nitronaphthalene-5,6-oxide + Glutathione <=> 1-Nitro-5-hydroxy-6-glutathionyl-5,6-dihydronaphthalene (R07025, EC 2.5.1.18). Catalysed by glutathione S-transferase: GstD11, 108608595, 108608596, 108608597, gfzf, 108609271, 108611486, GstO2, GstO3, 108614161, 108614163, GstE13, GstE10, 108615698, 108615699, GstE9, 108615701, GstE12, GstT1, 108616081, GstE11, GstE14, GstT4, 108619136, 108619138, Mgstl, GstT3; prostaglandin-H2 D-isomerase / glutathione transferase: GstS1.
1-Nitronaphthalene-5,6-oxide => 1-Nitro-5-glutathionyl-6-hydroxy-5,6-dihydronaphthalene. 1-Nitronaphthalene-5,6-oxide + Glutathione <=> 1-Nitro-5-glutathionyl-6-hydroxy-5,6-dihydronaphthalene (R07026, EC 2.5.1.18). Catalysed by glutathione S-transferase: GstD11, 108608595, 108608596, 108608597, gfzf, 108609271, 108611486, GstO2, GstO3, 108614161, 108614163, GstE13, GstE10, 108615698, 108615699, GstE9, 108615701, GstE12, GstT1, 108616081, GstE11, GstE14, GstT4, 108619136, 108619138, Mgstl, GstT3; prostaglandin-H2 D-isomerase / glutathione transferase: GstS1.
Bromobenzene-3,4-oxide => 3,4-Dihydro-3-hydroxy-4-S-glutathionyl bromobenzene. Bromobenzene-3,4-oxide + Glutathione <=> 3,4-Dihydro-3-hydroxy-4-S-glutathionyl bromobenzene (R07069, EC 2.5.1.18). Catalysed by glutathione S-transferase: GstD11, 108608595, 108608596, 108608597, gfzf, 108609271, 108611486, GstO2, GstO3, 108614161, 108614163, GstE13, GstE10, 108615698, 108615699, GstE9, 108615701, GstE12, GstT1, 108616081, GstE11, GstE14, GstT4, 108619136, 108619138, Mgstl, GstT3; prostaglandin-H2 D-isomerase / glutathione transferase: GstS1.
Bromobenzene-2,3-oxide => 2,3-Dihydro-2-S-glutathionyl-3-hydroxy bromobenzene. Bromobenzene-2,3-oxide + Glutathione <=> 2,3-Dihydro-2-S-glutathionyl-3-hydroxy bromobenzene (R07070, EC 2.5.1.18). Catalysed by glutathione S-transferase: GstD11, 108608595, 108608596, 108608597, gfzf, 108609271, 108611486, GstO2, GstO3, 108614161, 108614163, GstE13, GstE10, 108615698, 108615699, GstE9, 108615701, GstE12, GstT1, 108616081, GstE11, GstE14, GstT4, 108619136, 108619138, Mgstl, GstT3; prostaglandin-H2 D-isomerase / glutathione transferase: GstS1.
Benzo[a]pyrene-7,8-dihydrodiol => 7,8-Dihydro-7-hydroxy-8-S-glutathionyl-benzo[a]pyrene. Benzo[a]pyrene-7,8-dihydrodiol + Glutathione <=> 7,8-Dihydro-7-hydroxy-8-S-glutathionyl-benzo[a]pyrene + H2O (R07084, EC 2.5.1.18). Catalysed by glutathione S-transferase: GstD11, 108608595, 108608596, 108608597, gfzf, 108609271, 108611486, GstO2, GstO3, 108614161, 108614163, GstE13, GstE10, 108615698, 108615699, GstE9, 108615701, GstE12, GstT1, 108616081, GstE11, GstE14, GstT4, 108619136, 108619138, Mgstl, GstT3; prostaglandin-H2 D-isomerase / glutathione transferase: GstS1.
Benzo[a]pyrene-4,5-oxide => 4,5-Dihydro-4-hydroxy-5-S-glutathionyl-benzo[a]pyrene. Benzo[a]pyrene-4,5-oxide + Glutathione <=> 4,5-Dihydro-4-hydroxy-5-S-glutathionyl-benzo[a]pyrene (R07083, EC 2.5.1.18). Catalysed by glutathione S-transferase: GstD11, 108608595, 108608596, 108608597, gfzf, 108609271, 108611486, GstO2, GstO3, 108614161, 108614163, GstE13, GstE10, 108615698, 108615699, GstE9, 108615701, GstE12, GstT1, 108616081, GstE11, GstE14, GstT4, 108619136, 108619138, Mgstl, GstT3; prostaglandin-H2 D-isomerase / glutathione transferase: GstS1.
2,2-Dichloroacetaldehyde => S-(2,2-Dichloro-1-hydroxy)ethyl glutathione. 2,2-Dichloroacetaldehyde + Glutathione <=> S-(2,2-Dichloro-1-hydroxy)ethyl glutathione (R07091, EC 2.5.1.18). Catalysed by glutathione S-transferase: GstD11, 108608595, 108608596, 108608597, gfzf, 108609271, 108611486, GstO2, GstO3, 108614161, 108614163, GstE13, GstE10, 108615698, 108615699, GstE9, 108615701, GstE12, GstT1, 108616081, GstE11, GstE14, GstT4, 108619136, 108619138, Mgstl, GstT3; prostaglandin-H2 D-isomerase / glutathione transferase: GstS1.
1,1-Dichloroethylene epoxide => 2-(S-Glutathionyl)acetyl chloride. 1,1-Dichloroethylene epoxide + Glutathione <=> 2-(S-Glutathionyl)acetyl chloride + Hydrochloric acid (R07092, EC 2.5.1.18). Catalysed by glutathione S-transferase: GstD11, 108608595, 108608596, 108608597, gfzf, 108609271, 108611486, GstO2, GstO3, 108614161, 108614163, GstE13, GstE10, 108615698, 108615699, GstE9, 108615701, GstE12, GstT1, 108616081, GstE11, GstE14, GstT4, 108619136, 108619138, Mgstl, GstT3; prostaglandin-H2 D-isomerase / glutathione transferase: GstS1.
2-(S-Glutathionyl)acetyl chloride => 2-(S-Glutathionyl)acetyl glutathione. 2-(S-Glutathionyl)acetyl chloride + Glutathione <=> 2-(S-Glutathionyl)acetyl glutathione + Hydrochloric acid (R07094, EC 2.5.1.18). Catalysed by glutathione S-transferase: GstD11, 108608595, 108608596, 108608597, gfzf, 108609271, 108611486, GstO2, GstO3, 108614161, 108614163, GstE13, GstE10, 108615698, 108615699, GstE9, 108615701, GstE12, GstT1, 108616081, GstE11, GstE14, GstT4, 108619136, 108619138, Mgstl, GstT3; prostaglandin-H2 D-isomerase / glutathione transferase: GstS1.
Chloroacetyl chloride => S-(2-Chloroacetyl)glutathione. Chloroacetyl chloride + Glutathione <=> S-(2-Chloroacetyl)glutathione + Hydrochloric acid (R07093, EC 2.5.1.18). Catalysed by glutathione S-transferase: GstD11, 108608595, 108608596, 108608597, gfzf, 108609271, 108611486, GstO2, GstO3, 108614161, 108614163, GstE13, GstE10, 108615698, 108615699, GstE9, 108615701, GstE12, GstT1, 108616081, GstE11, GstE14, GstT4, 108619136, 108619138, Mgstl, GstT3; prostaglandin-H2 D-isomerase / glutathione transferase: GstS1.
Chloral hydrate => Trichloroacetate. Chloral hydrate + NAD+ <=> Trichloroacetate + NADH + H+ (R07104, EC 1.2.1.5). Catalysed by aldehyde dehydrogenase (NAD(P)+): Aldh-III (108616863).
Chloral hydrate => Trichloroethanol. Chloral hydrate + NADH + H+ <=> Trichloroethanol + NAD+ + H2O (R07105, EC 1.1.1.1). Catalysed by alcohol dehydrogenase: 108611142, 108611143; S-(hydroxymethyl)glutathione dehydrogenase / alcohol dehydrogenase: Fdh (108610887).
Trichloroethanol <=> Trichloroethanol glucuronide. Trichloroethanol + UDP-glucuronate <=> Trichloroethanol glucuronide + UDP (R07106, EC 2.4.1.17). Catalysed by glucuronosyltransferase: 108609450, 108609549, Ugt36D1 (108609671), Ugt36A1 (108610005), Ugt37D1 (108610833), Ugt307A1 (108610947), Ugt36F1 (108610960), Ugt301D1 (108611558), 108614249, Ugt305A1 (108614718), 108616208, Ugt49C1 (108616209), Ugt317A1 (108617206), 108620819, 108621622, Ugt49B2 (108621715).
Trichloroethene => S-(1,2-Dichlorovinyl)glutathione. Trichloroethene + Glutathione <=> S-(1,2-Dichlorovinyl)glutathione + Hydrochloric acid (R07100, EC 2.5.1.18). Catalysed by glutathione S-transferase: GstD11, 108608595, 108608596, 108608597, gfzf, 108609271, 108611486, GstO2, GstO3, 108614161, 108614163, GstE13, GstE10, 108615698, 108615699, GstE9, 108615701, GstE12, GstT1, 108616081, GstE11, GstE14, GstT4, 108619136, 108619138, Mgstl, GstT3; prostaglandin-H2 D-isomerase / glutathione transferase: GstS1.
2-Bromoacetaldehyde => S-(Formylmethyl)glutathione. 2-Bromoacetaldehyde + Glutathione <=> S-(Formylmethyl)glutathione + Hydrobromic acid (R07116, EC 2.5.1.18). Catalysed by glutathione S-transferase: GstD11, 108608595, 108608596, 108608597, gfzf, 108609271, 108611486, GstO2, GstO3, 108614161, 108614163, GstE13, GstE10, 108615698, 108615699, GstE9, 108615701, GstE12, GstT1, 108616081, GstE11, GstE14, GstT4, 108619136, 108619138, Mgstl, GstT3; prostaglandin-H2 D-isomerase / glutathione transferase: GstS1.
1,2-Dibromoethane => Glutathione episulfonium ion. 1,2-Dibromoethane + Glutathione + H+ <=> Glutathione episulfonium ion + 2 Hydrobromic acid (R07113, EC 2.5.1.18). Catalysed by glutathione S-transferase: GstD11, 108608595, 108608596, 108608597, gfzf, 108609271, 108611486, GstO2, GstO3, 108614161, 108614163, GstE13, GstE10, 108615698, 108615699, GstE9, 108615701, GstE12, GstT1, 108616081, GstE11, GstE14, GstT4, 108619136, 108619138, Mgstl, GstT3; prostaglandin-H2 D-isomerase / glutathione transferase: GstS1.
Aflatoxin B1-exo-8,9-epoxide => Aflatoxin B1exo-8,9-epoxide-GSH. Aflatoxin B1-exo-8,9-epoxide + Glutathione <=> Aflatoxin B1exo-8,9-epoxide-GSH (R09409, EC 2.5.1.18). Catalysed by glutathione S-transferase: GstD11, 108608595, 108608596, 108608597, gfzf, 108609271, 108611486, GstO2, GstO3, 108614161, 108614163, GstE13, GstE10, 108615698, 108615699, GstE9, 108615701, GstE12, GstT1, 108616081, GstE11, GstE14, GstT4, 108619136, 108619138, Mgstl, GstT3; prostaglandin-H2 D-isomerase / glutathione transferase: GstS1.
Links 4-(Methylnitrosamino)-1-(3-pyridyl)-1-butanol and 4-(Methylnitrosamino)-1-(3-pyridyl)-1-butanol glucuronide. 4-(Methylnitrosamino)-1-(3-pyridyl)-1-butanol + UDP-glucuronate <=> 4-(Methylnitrosamino)-1-(3-pyridyl)-1-butanol glucuronide + UDP (R09426, EC 2.4.1.17). Catalysed by glucuronosyltransferase: 108609450, 108609549, Ugt36D1, Ugt36A1, Ugt37D1, Ugt307A1, Ugt36F1, Ugt301D1, 108614249, Ugt305A1, 108616208, Ugt49C1, Ugt317A1, 108620819, 108621622, Ugt49B2.
Links 4-(Methylnitrosamino)-1-(3-pyridyl)-1-butanol and NNAL-N-glucuronide. 4-(Methylnitrosamino)-1-(3-pyridyl)-1-butanol + UDP-glucuronate <=> NNAL-N-glucuronide + UDP (R09427, EC 2.4.1.17). Catalysed by glucuronosyltransferase: 108609450, 108609549, Ugt36D1, Ugt36A1, Ugt37D1, Ugt307A1, Ugt36F1, Ugt301D1, 108614249, Ugt305A1, 108616208, Ugt49C1, Ugt317A1, 108620819, 108621622, Ugt49B2.
